L-histidine biosynthesis in Paenibacillus aquistagni

Class: Amino-acid biosynthesis. Proteins placed by automatic annotation (unreviewed entries).

Sub-pathway: L-histidine from 5-phospho-alpha-D-ribose 1-diphosphate
Step 1 of 9: ATP phosphoribosyltransferase (EC 2.4.2.17). Genes: hisG (SAMN06295960_2899, A0A1X7L312)
  1-(5-phospho-beta-D-ribosyl)-ATP + diphosphate = 5-phospho-alpha-D-ribose 1-diphosphate + ATP [RHEA:18473]
Step 3 of 9: phosphoribosyl-AMP cyclohydrolase (EC 3.5.4.19); phosphoribosyl-ATP diphosphatase (EC 3.6.1.31). Genes: hisI (SAMN06295960_2905, A0A1X7L335)
  1-(5-phospho-beta-D-ribosyl)-5'-AMP + H2O = 1-(5-phospho-beta-D-ribosyl)-5-[(5-phospho-beta-D-ribosylamino)methylideneamino]imidazole-4-carboxamide [RHEA:20049]
  1-(5-phospho-beta-D-ribosyl)-ATP + H2O = 1-(5-phospho-beta-D-ribosyl)-5'-AMP + diphosphate + H(+) [RHEA:22828]
Step 4 of 9: 1-(5-phosphoribosyl)-5-[(5-phosphoribosylamino)methylideneamino]imidazole-4-carboxamide isomerase (EC 5.3.1.16). Genes: hisA (SAMN06295960_2903, A0A1X7L378)
  1-(5-phospho-beta-D-ribosyl)-5-[(5-phospho-beta-D-ribosylamino)methylideneamino]imidazole-4-carboxamide = 5-[(5-phospho-1-deoxy-D-ribulos-1-ylimino)methylamino]-1-(5-phospho-beta-D-ribosyl)imidazole-4-carboxamide [RHEA:15469]
Step 5 of 9: imidazole glycerol-phosphate synthase (EC 4.3.2.10). Genes: hisF (SAMN06295960_2904, A0A1X7L2R7)
  5-[(5-phospho-1-deoxy-D-ribulos-1-ylimino)methylamino]-1-(5-phospho-beta-D-ribosyl)imidazole-4-carboxamide + L-glutamine = D-erythro-1-(imidazol-4-yl)glycerol 3-phosphate + 5-amino-1-(5-phospho-beta-D-ribosyl)imidazole-4-carboxamide + L-glutamate + H(+) [RHEA:24793]
Step 5 of 9: imidazole glycerol-phosphate synthase (EC 4.3.2.10); glutaminase (EC 3.5.1.2). Genes: hisH (SAMN06295960_2902, A0A1X7L4I6)
  5-[(5-phospho-1-deoxy-D-ribulos-1-ylimino)methylamino]-1-(5-phospho-beta-D-ribosyl)imidazole-4-carboxamide + L-glutamine = D-erythro-1-(imidazol-4-yl)glycerol 3-phosphate + 5-amino-1-(5-phospho-beta-D-ribosyl)imidazole-4-carboxamide + L-glutamate + H(+) [RHEA:24793]
  L-glutamine + H2O = L-glutamate + NH4(+) [RHEA:15889]
Step 6 of 9: imidazoleglycerol-phosphate dehydratase (EC 4.2.1.19). Genes: hisB (SAMN06295960_2901, A0A1X7L2R0)
  D-erythro-1-(imidazol-4-yl)glycerol 3-phosphate = 3-(imidazol-4-yl)-2-oxopropyl phosphate + H2O [RHEA:11040]
Step 7 of 9: histidinol-phosphate transaminase (EC 2.6.1.9). Genes: hisC (SAMN06295960_1529, A0A1X7JHD7), hisC (SAMN06295960_3556, A0A1X7LKM7)
  L-histidinol phosphate + 2-oxoglutarate = 3-(imidazol-4-yl)-2-oxopropyl phosphate + L-glutamate [RHEA:23744]
Step 8 of 9: histidinol-phosphatase (EC 3.1.3.15). Genes: SAMN06295960_4247 (A0A1X7LTF1)
  L-histidinol phosphate + H2O = L-histidinol + phosphate [RHEA:14465]
Step 9 of 9: histidinol dehydrogenase (EC 1.1.1.23). Genes: hisD (SAMN06295960_2900, A0A1X7L368)
  L-histidinol + 2 NAD(+) + H2O = L-histidine + 2 NADH + 3 H(+) [RHEA:20641]

Not placed at a step:
Other members. Genes: hisZ (SAMN06295960_2898, A0A1X7L4C9)
